MapMan bin: Protein modification > glycosylation > O-linked glycosylation > hydroxyproline O-linked glycosylation > hydroxyproline-O-galactosyltransferase (HPGT)
Species: Arabidopsis thaliana
Database: MapMan bin assignment (PLAZA 5.0)
Identifier: 18.1.2.1.2
Parent bin: Protein modification > glycosylation > O-linked glycosylation > hydroxyproline O-linked glycosylation

Genes assigned to this bin (3):
- AT5G53340 (Galactosyltransferase family protein)
- AT2G25300 (Galactosyltransferase family protein)
- AT4G32120 (Galactosyltransferase family protein)
